Organism: Thermocrinis minervae. Proteins placed by automatic annotation (unreviewed entries).

Sub-pathway: GMP from XMP (L-Gln route)
Step 1 of 1: GMP synthase (glutamine-hydrolyzing) (EC 6.3.5.2). Genes: guaA (SAMN05444391_0308, A0A1M6QNF1)
  XMP + L-glutamine + ATP + H2O = GMP + L-glutamate + AMP + diphosphate + 2 H(+) [RHEA:11680]

Pathway: GMP biosynthesis (purine metabolism) in Thermocrinis minervae.
